Organism: Acidisphaera rubrifaciens HS-AP3. Proteins placed by automatic annotation (unreviewed entries).

Sub-pathway: UDP-alpha-D-glucuronate from UDP-alpha-D-glucose
Step 1 of 1: UDP-glucose 6-dehydrogenase (EC 1.1.1.22). Genes: Asru_0046_06 (A0A0D6P307)
  UDP-alpha-D-glucose + 2 NAD(+) + H2O = UDP-alpha-D-glucuronate + 2 NADH + 3 H(+) [RHEA:23596]

Pathway: UDP-alpha-D-glucuronate biosynthesis (nucleotide-sugar biosynthesis) in Acidisphaera rubrifaciens HS-AP3.
